IMP biosynthesis via de novo pathway in Limnohabitans planktonicus II-D5

Class: Purine metabolism. Proteins placed by automatic annotation (unreviewed entries).

Sub-pathway: IMP from 5-formamido-1-(5-phospho-D-ribosyl)imidazole-4-carboxamide
Step 1 of 1: IMP cyclohydrolase (EC 3.5.4.10); phosphoribosylaminoimidazolecarboxamide formyltransferase (EC 2.1.2.3). Genes: purH (H663_012510, A0A2T7UCJ1)
  IMP + H2O = 5-formamido-1-(5-phospho-D-ribosyl)imidazole-4-carboxamide [RHEA:18445]
  (6R)-10-formyltetrahydrofolate + 5-amino-1-(5-phospho-beta-D-ribosyl)imidazole-4-carboxamide = 5-formamido-1-(5-phospho-D-ribosyl)imidazole-4-carboxamide + (6S)-5,6,7,8-tetrahydrofolate [RHEA:22192]

Sub-pathway: N(1)-(5-phospho-D-ribosyl)glycinamide from 5-phospho-alpha-D-ribose 1-diphosphate
Step 1 of 2: amidophosphoribosyltransferase (EC 2.4.2.14). Genes: purF (H663_001300, A0A2T7UJ44)
  5-phospho-beta-D-ribosylamine + L-glutamate + diphosphate = 5-phospho-alpha-D-ribose 1-diphosphate + L-glutamine + H2O [RHEA:14905]
Step 2 of 2: phosphoribosylamine--glycine ligase (EC 6.3.4.13). Genes: purD (H663_002685, A0A2T7UI56)
  5-phospho-beta-D-ribosylamine + glycine + ATP = N(1)-(5-phospho-beta-D-ribosyl)glycinamide + ADP + phosphate + H(+) [RHEA:17453]

Sub-pathway: N(2)-formyl-N(1)-(5-phospho-D-ribosyl)glycinamide from N(1)-(5-phospho-D-ribosyl)glycinamide (10-formyl THF route)
Step 1 of 1: phosphoribosylglycinamide formyltransferase 1 (EC 2.1.2.2). Genes: purN (H663_008945, A0A2T7UEK8)
  N(1)-(5-phospho-beta-D-ribosyl)glycinamide + (6R)-10-formyltetrahydrofolate = N(2)-formyl-N(1)-(5-phospho-beta-D-ribosyl)glycinamide + (6S)-5,6,7,8-tetrahydrofolate + H(+) [RHEA:15053]

Sub-pathway: N(2)-formyl-N(1)-(5-phospho-D-ribosyl)glycinamide from N(1)-(5-phospho-D-ribosyl)glycinamide (formate route)
Step 1 of 1: phosphoribosylglycinamide formyltransferase 2 (EC 6.3.1.21). Genes: purT (H663_004420, A0A2T7UGA3)
  N(1)-(5-phospho-beta-D-ribosyl)glycinamide + formate + ATP = N(2)-formyl-N(1)-(5-phospho-beta-D-ribosyl)glycinamide + ADP + phosphate + H(+) [RHEA:24829]

Sub-pathway: 5-amino-1-(5-phospho-D-ribosyl)imidazole from N(2)-formyl-N(1)-(5-phospho-D-ribosyl)glycinamide
Step 1 of 2: phosphoribosylformylglycinamidine synthase (EC 6.3.5.3). Genes: purL (H663_002080, A0A2T7UI16)
  N(2)-formyl-N(1)-(5-phospho-beta-D-ribosyl)glycinamide + L-glutamine + ATP + H2O = 2-formamido-N(1)-(5-O-phospho-beta-D-ribosyl)acetamidine + L-glutamate + ADP + phosphate + H(+) [RHEA:17129]
Step 2 of 2: phosphoribosylformylglycinamidine cyclo-ligase (EC 6.3.3.1). Genes: purM (H663_009840, A0A2T7UDR6)
  2-formamido-N(1)-(5-O-phospho-beta-D-ribosyl)acetamidine + ATP = 5-amino-1-(5-phospho-beta-D-ribosyl)imidazole + ADP + phosphate + H(+) [RHEA:23032]

Sub-pathway: 5-amino-1-(5-phospho-D-ribosyl)imidazole-4-carboxylate from 5-amino-1-(5-phospho-D-ribosyl)imidazole (N5-CAIR route)
Step 1 of 2: 5-(carboxyamino)imidazole ribonucleotide synthase (EC 6.3.4.18). Genes: purK (H663_009585, A0A2T7UEH0)
  5-amino-1-(5-phospho-beta-D-ribosyl)imidazole + hydrogencarbonate + ATP = 5-carboxyamino-1-(5-phospho-D-ribosyl)imidazole + ADP + phosphate + 2 H(+) [RHEA:19317]
Step 2 of 2: 5-(carboxyamino)imidazole ribonucleotide mutase (EC 5.4.99.18). Genes: purE (H663_009590, A0A2T7UED4)
  5-carboxyamino-1-(5-phospho-D-ribosyl)imidazole + H(+) = 5-amino-1-(5-phospho-D-ribosyl)imidazole-4-carboxylate [RHEA:13193]

Sub-pathway: 5-amino-1-(5-phospho-D-ribosyl)imidazole-4-carboxamide from 5-amino-1-(5-phospho-D-ribosyl)imidazole-4-carboxylate
Step 1 of 2: phosphoribosylaminoimidazolesuccinocarboxamide synthase (EC 6.3.2.6). Genes: purC (H663_009610, A0A2T7UEA2)
  5-amino-1-(5-phospho-D-ribosyl)imidazole-4-carboxylate + L-aspartate + ATP = (2S)-2-[5-amino-1-(5-phospho-beta-D-ribosyl)imidazole-4-carboxamido]succinate + ADP + phosphate + 2 H(+) [RHEA:22628]
Step 2 of 2: adenylosuccinate lyase (EC 4.3.2.2). Genes: H663_019075 (A0A2T7U8T7)
  (2S)-2-[5-amino-1-(5-phospho-beta-D-ribosyl)imidazole-4-carboxamido]succinate = 5-amino-1-(5-phospho-beta-D-ribosyl)imidazole-4-carboxamide + fumarate [RHEA:23920]
  N(6)-(1,2-dicarboxyethyl)-AMP = fumarate + AMP [RHEA:16853]

Sub-pathway: formate from 10-formyl-5,6,7,8-tetrahydrofolate
Step 1 of 1: formyltetrahydrofolate deformylase (EC 3.5.1.10). Genes: purU (H663_001370, A0A2T7UJ63)
  (6R)-10-formyltetrahydrofolate + H2O = (6S)-5,6,7,8-tetrahydrofolate + formate + H(+) [RHEA:19833]
